L-threonine biosynthesis in Chimaeribacter californicus

Class: Amino-acid biosynthesis. Proteins placed by automatic annotation (unreviewed entries).

Sub-pathway: L-threonine from L-aspartate
Step 1 of 5: aspartate kinase (EC 2.7.2.4). Genes: CYR55_21285 (A0A2N5DVN4)
  L-aspartate + ATP = 4-phospho-L-aspartate + ADP [RHEA:23776]
Step 1 of 5: aspartate kinase (EC 2.7.2.4); homoserine dehydrogenase (EC 1.1.1.3). Genes: metL (CYR55_16835, A0A2N5E0D7), CYR55_04165 (A0A2N5EEZ7)
  L-aspartate + ATP = 4-phospho-L-aspartate + ADP [RHEA:23776]
  L-homoserine + NAD(+) = L-aspartate 4-semialdehyde + NADH + H(+) [RHEA:15757]
  L-homoserine + NADP(+) = L-aspartate 4-semialdehyde + NADPH + H(+) [RHEA:15761]
Step 2 of 5: aspartate-semialdehyde dehydrogenase (EC 1.2.1.11). Genes: asd (CYR55_13015, A0A2N5E4I4)
  L-aspartate 4-semialdehyde + phosphate + NADP(+) = 4-phospho-L-aspartate + NADPH + H(+) [RHEA:24284]
Step 4 of 5: homoserine kinase (EC 2.7.1.39). Genes: thrB (CYR55_04160, A0A2N5EF01)
  L-homoserine + ATP = O-phospho-L-homoserine + ADP + H(+) [RHEA:13985]
Step 5 of 5: threonine synthase (EC 4.2.3.1). Genes: CYR55_04155 (A0A2N5EF02)
  O-phospho-L-homoserine + H2O = L-threonine + phosphate [RHEA:10840]
